Protein modification > targeting peptide maturation > mitochondrion > IMP inner mitochondrial membrane signal peptidase heterodimer
Vanilla planifolia, MapMan bin assignment (PLAZA 5.0)

Identifier: 18.11.2.1
Parent bin: Protein modification > targeting peptide maturation > mitochondrion
Child terms with annotated genes: Protein modification > targeting peptide maturation > mitochondrion > IMP inner mitochondrial membrane signal peptidase heterodimer > component IMP1 (1); Protein modification > targeting peptide maturation > mitochondrion > IMP inner mitochondrial membrane signal peptidase heterodimer > component IMP2 (1)

Protein modification > targeting peptide maturation > mitochondrion > IMP inner mitochondrial membrane signal peptidase heterodimer > component IMP1 (1):
- HPP92_005869

Protein modification > targeting peptide maturation > mitochondrion > IMP inner mitochondrial membrane signal peptidase heterodimer > component IMP2 (1):
- HPP92_024364
